Organism: Pyricularia oryzae 70-15. Proteins placed by automatic annotation (unreviewed entries).

Member: galactokinase (EC 2.7.1.6). Genes: MGG_05440 (G4MLR0)
  alpha-D-galactose + ATP = alpha-D-galactose 1-phosphate + ADP + H(+) [RHEA:13553]
Member: UDP-glucose--hexose-1-phosphate uridylyltransferase (EC 2.7.7.12). Genes: MGG_05098 (G4N4E7)
  alpha-D-galactose 1-phosphate + UDP-alpha-D-glucose = alpha-D-glucose 1-phosphate + UDP-alpha-D-galactose [RHEA:13989]
Member: UDP-glucose 4-epimerase (EC 5.1.3.2). Genes: MGG_08012 (G4MX57)
  UDP-alpha-D-glucose = UDP-alpha-D-galactose [RHEA:22168]

Pathway: galactose metabolism (carbohydrate metabolism) in Pyricularia oryzae 70-15.
